# Protein translocation > nucleus > nucleocytoplasmic transport > nuclear pore complex (NPC) > outer ring > scaffold nucleoporin (NUP75/85)

Organism: Cardamine hirsuta
Source: MapMan bin assignment (PLAZA 5.0)

Genes assigned to this bin (1):
- CARHR240910

Identifier: 23.5.1.1.1.5
Parent bin: Protein translocation > nucleus > nucleocytoplasmic transport > nuclear pore complex (NPC) > outer ring
